Organism: Homo sapiens
Category: Drug Action

Reactions among these elements:
1. Lanosterol + 3 Oxygen + 3 NADPH => 4,4-Dimethylcholesta-8,14,24-trienol + Formic acid + 3 NADP + 4 Water; catalyst: Lanosterol 14-alpha demethylase (CYP51A1)
2. Adenosine triphosphate => cAMP + Pyrophosphate; catalyst: Adenylyl cyclase complex (ADCY1, ADCY2, ADCY3, ADCY5, ADCY6, ADCY7, ADCY8, ADCY9, ADCY4)

Proteins:
Adenylate cyclase type 9 (ADCY9, O60503); Lanosterol 14-alpha demethylase (CYP51A1, Q16850); Adiponectin (ADIPOQ, Q15848); Insulin (INS, P01308)

Genes in the diagram:
HCAR2

Compounds and other labels in the diagram:
4,4-Dimethylcholesta-8,14,24-trienol; Adenosine triphosphate; Adenylyl cyclase; Adipose; Cell Death; Clotrimazole; Ergosterol; Formic acid; Glycerol; Hydrogen Ion; Insulin; Insulin Resistance; Lanosterol; Liver; Magnesium; NADP; NADPH; Oxygen; Water

Description:
Clotrimazole is an anti-fungal drug that is typically applied topically in the form of a cream. It can also be taken as a troche formulation (a tablet that dissolves on your tongue) for throat infections. It has also become a drug of interest in treating sickle cell disease, malaria, and some cancers. More research is needed for that. Clortrimazole is used for fungal infections caused by Candida albicans or Malassezia furfur. Once Clotrimazole is applied to the infected area, such as the skin, it enters the infected cells by way of the transporter P-glycoprotein. Once in the infected cell it targets Lanosterol 14-alpha demethylase, a cytochrome enzyme, and inhibits it. Lanosterol 14-alpha demethylase catalyzes Lanosterol into 4,4'-dimethyl cholesta-8,14,24-triene-3-beta-ol which is used in ergosterol biosynthesis. Ergosterol is essential for cell membrane stability and synthesis. Clotrimazole also inhibits Ergosterol itself by binding to it in the cell membrane, creating a transmembrane channel that increases cell permiability allowing leakage of cellular components. Eventually this compromises cell integrity and causes cell death. The fungal cell also cannot synthesize new bud membranes to make new cells. Clotrimazole also inhibits Intermediate conductance calcium-activated potassium channel protein 4 which is present in non-excitable cells of homo sapiens. This channel releases potassium from the cell when calcium enters in order to keep non-excitable cells polarized. The blocking of this channel means that when calcium enters the cell, potassium cannot leave the cell and hypopolarization or depolarization occurs in the cell. This depolarization would have many unknown effects on the cell as many compounds and enzymes in the cell require certain polarization to function properly. Clotrimazole is a partial agonist to Hydroxycarboxylic acid receptor 2 on adipose cells or possibly the spleen if it were to reach the spleen. Hydroxycarboxylic acid receptor 2 is a receptor that releases adiponectin. Adiponectin is a fat-derived hormone that causes insulin resistance in the liver and skeletal muscles, therefore Clotrimazole causes a partial inhibition of the insulin pathway. Hydroxycarboxylic acid receptor 2 also inhibits the enzyme anenylyl cyclase which is the enzyme that makes cAMP from ATP. cAMP is essential for lypolysis which is the synthesis of glycerol and 3-fatty acids. The Hydroxycarboxylic acid receptor has a high affinity for (D)-beta-hydroxybutyrate and nicotinic acid, but only in high enough doses that are not present in the human body. Therefore this receptor can only be activated by drugs such as Clotrimazole.

References:
PMID 29126136, PMID 16497731, PMID 8619847, PMID 10095105

Pathway: Clotrimazole Action Pathway (SMP0125104, PW126641)